Organism: Chenopodium quinoa
Source: MapMan bin assignment (MapMan store resource 546)

NAD-dependent (4):
aur62025870-ra, aur62024167-ra, aur62029841-ra, aur62005566-ra

NADP-dependent (2):
aur62012469-ra, aur62031595-ra

MapMan bin: Cellular respiration > glycolysis > cytosolic glycolysis > glyceraldehyde 3-phosphate dehydrogenase activities
Identifier: 2.1.1.4
Parent bin: Cellular respiration > glycolysis > cytosolic glycolysis
Child terms with annotated genes: Cellular respiration > glycolysis > cytosolic glycolysis > glyceraldehyde 3-phosphate dehydrogenase activities > NAD-dependent glyceraldehyde 3-phosphate dehydrogenase (4); Cellular respiration > glycolysis > cytosolic glycolysis > glyceraldehyde 3-phosphate dehydrogenase activities > NADP-dependent glyceraldehyde 3-phosphate dehydrogenase (2)
